Glycine biosynthesis in Sulfurivirga caldicuralii

Class: Amino-acid biosynthesis. Proteins placed by automatic annotation (unreviewed entries).

Sub-pathway: glycine from L-serine
Step 1 of 1: glycine hydroxymethyltransferase (EC 2.1.2.1). Genes: glyA (SAMN05443662_0549, A0A1N6E291)
  (6R)-5,10-methylene-5,6,7,8-tetrahydrofolate + glycine + H2O = (6S)-5,6,7,8-tetrahydrofolate + L-serine [RHEA:15481]
